A KEGG organism pathway
Organism: Pyricularia grisea (Eukaryotes > Fungi > Ascomycetes > Sordariomycetes)
Projected from a reference pathway through KEGG orthologs, so not all of it need apply to this organism.

Genes:
* PgNI_08691: uncharacterized protein [K03657; EC 5.6.2.4]
* PgNI_03777: uncharacterized protein [K10858]
* PgNI_07522: uncharacterized protein [K08734]
* PgNI_08562: uncharacterized protein [K08737]
* PgNI_08394: uncharacterized protein [K08735]
* PgNI_06275: hypothetical protein [K08736]
* PgNI_00782: uncharacterized protein [K08739]
* PgNI_09754: uncharacterized protein [K10754]
* PgNI_04927: uncharacterized protein [K10755]
* PgNI_01961: uncharacterized protein [K10755]
* PgNI_06499: hypothetical protein [K10756]
* PgNI_09752: uncharacterized protein [K10756]
* PgNI_08825: uncharacterized protein [K04802]
* PgNI_08443: uncharacterized protein [K10746; EC 3.1.-.-]
* PgNI_08625: uncharacterized protein [K07466]
* PgNI_07529: uncharacterized protein [K10739]
* PgNI_06907: uncharacterized protein [K10740]
* PgNI_03510: uncharacterized protein [K02327; EC 2.7.7.7]
* PgNI_05609: hypothetical protein [K02328]
* PgNI_06776: uncharacterized protein [K03504]
* PgNI_05799: hypothetical protein [K03505]
* PgNI_09866: uncharacterized protein [K10747; EC 6.5.1.1, 6.5.1.6, 6.5.1.7]

This pathway is Mismatch repair - Pyricularia grisea.
KEGG pathway pgri03430
Class: Genetic Information Processing > Replication and repair

DNA mismatch repair (MMR) is a highly conserved biological pathway that plays a key role in maintaining genomic stability. MMR corrects DNA mismatches generated during DNA replication, thereby preventing mutations from becoming permanent in dividing cells. MMR also suppresses homologous recombination and was recently shown to play a role in DNA damage signaling. Defects in MMR are associated with genome-wide instability, predisposition to certain types of cancer including HNPCC, resistance to certain chemotherapeutic agents, and abnormalities in meiosis and sterility in mammalian systems. The Escherichia coli MMR pathway has been extensively studied and is well characterized. In E. coli, the mismatch-activated MutS-MutL-ATP complex licenses MutH to incise the nearest unmethylated GATC sequence. UvrD and an exonuclease generate a gap. This gap is filled by pol III and DNA ligase. The GATC sites are then methylated by Dam. Several human MMR proteins have been identified based on their homology to E. coli MMR proteins. These include human homologs of MutS and MutL. Although E. coli MutS and MutL proteins are homodimers, human MutS and MutL homologs are heterodimers. The role of hemimethylated dGATC sites as a signal for strand discrimination is not conserved from E. coli to human. Human MMR is presumed to be nick-directed in vivo, and is thought to discriminate daughter and template strands using a strand-specific nick.
